Organism: Cenchrus purpureus
Source: MapMan bin assignment (PLAZA 5.0)

Genes assigned to this bin (2):
- GWHGAORA032692
- GWHGAORA043644

MapMan bin: Chromatin organisation > nucleosome remodeling > INO80 chromatin remodeling complex > component IES6
Identifier: 12.4.3.4
Parent bin: Chromatin organisation > nucleosome remodeling > INO80 chromatin remodeling complex
